# Amino acid metabolism > biosynthesis > glutamate family > histidine > ATP phosphoribosyl transferase

Organism: Trochodendron aralioides
Source: MapMan bin assignment (PLAZA 5.0)

Genes assigned to this bin (2):
- TAR381G0039
- TAR624G0307

Identifier: 4.1.1.2.2
Parent bin: Amino acid metabolism > biosynthesis > glutamate family > histidine
